A KEGG organism pathway
Organism: Devosia sp. H5989 (Prokaryotes > Bacteria > Alphaproteobacteria > Devosia)
The steps and any description are KEGG's general ones. This genome's genes are matched to them by orthology.

Reaction sequence 1 (genes listed for only part of it)
Step 1: Nitrate => Nitrite. Reaction R00791 or R00794 or R00796 or R00798. No gene is listed for this step.
Step 2: Nitrite => Ammonia. Ammonia + 3 NAD+ + 2 H2O <=> Nitrite + 3 NADH + 3 H+ (R00787, EC 1.7.1.4). Catalysed by nitrite reductase [NAD(P)H] small subunit: XM25_21030; nitrite reductase [NAD(P)H] large subunit: XM25_21025. Alternatively: Ammonia + 3 NADP+ + 2 H2O <=> Nitrite + 3 NADPH + 3 H+ (R00789, EC 1.7.1.4). Catalysed by nitrite reductase [NAD(P)H] small subunit: XM25_21030; nitrite reductase [NAD(P)H] large subunit: XM25_21025.

Further reactions
Ammonia => L-Glutamine. ATP + L-Glutamate + Ammonia <=> ADP + Orthophosphate + L-Glutamine (R00253, EC 6.3.1.2). Catalysed by glutamine synthetase: XM25_22290, glnA (XM25_07190).
L-Glutamate <=> Ammonia. L-Glutamate + NAD+ + H2O <=> 2-Oxoglutarate + Ammonia + NADH + H+ (R00243, EC 1.4.1.2). Catalysed by glutamate dehydrogenase: XM25_17165.
L-Glutamate <=> Ammonia. L-Glutamate + NADP+ + H2O <=> 2-Oxoglutarate + Ammonia + NADPH + H+ (R00248, EC 1.4.1.13, 1.4.1.4). Catalysed by glutamate dehydrogenase (NADP+): XM25_17425; glutamate synthase (NADPH) large chain: XM25_14660; glutamate synthase (NADPH) small chain: gltD (XM25_14670).
L-Glutamine => L-Glutamate. 2 L-Glutamate + NADP+ <=> L-Glutamine + 2-Oxoglutarate + NADPH + H+ (R00114, EC 1.4.1.13). Catalysed by glutamate synthase (NADPH) large chain: XM25_14660; glutamate synthase (NADPH) small chain: gltD.
CO2 => HCO3-. HCO3- + H+ <=> CO2 + H2O (R10092, EC 4.2.1.1). Catalysed by carbonic anhydrase: XM25_17375.
Nitrile => Ammonia. Nitrile + 2 H2O <=> Carboxylate + Ammonia (R00540, EC 3.5.5.1). Catalysed by nitrilase: XM25_21595.

Compounds on the reference map, across all species
Oxygen; CO2; Ammonia; L-Glutamate; Formate; L-Glutamine; Nitrite; Carbamoyl phosphate; Hydroxylamine; Nitrate; HCO3-; Formamide; Nitric oxide; Nitrogen; Nitrile; Nitrous oxide; Cyanate; Carbamate; Hydrazine; Nitroalkane

The pathway described above: Nitrogen metabolism - Devosia sp. H5989
KEGG pathway deq00910
Class: Metabolism > Energy metabolism

The biological process of the nitrogen cycle is a complex interplay among many microorganisms catalyzing different reactions, where nitrogen is found in various oxidation states ranging from +5 in nitrate to -3 in ammonia. The core nitrogen cycle involves four reduction pathways and two oxidation pathways. Nitrogen fixation is the process of reducing atmospheric molecular nitrogen to ammonia, a biologically useful reduced form incorporated into amino acids and other vital compounds. The ability of fixing atmospheric nitrogen by the nitrogenase enzyme complex is present in restricted prokaryotes (diazotrophs). The other reduction pathways are assimilatory nitrate reduction and dissimilatory nitrate reduction both for conversion to ammonia, and denitrification. Denitrification is a respiration in which nitrate or nitrite is reduced as a terminal electron acceptor under low oxygen or anoxic conditions, producing gaseous nitrogen compounds (N2, NO and N2O) to the atmosphere. The two oxidation pathways are nitrification and anaerobic ammonium oxidation (anammox). Nitrification is the oxidation of ammonia (NH3) with oxygen into nitrite followed by the oxidation of nitrite into nitrate. The first step is performed by ammonia-oxidizing microorganisms (e.g., Nitrosomonas and Nitrosococcus) and the second step by nitrite-oxidizing microorganisms (e.g., Nitrobacter). Anammox is a biochemical process of oxidizing ammonium (NH4+) into dinitrogen gas (N2) using nitrite as an electron acceptor. It occurs in the anammoxosome, a membrane bound compartment inside the cytoplasm, of anammox bacteria (e.g., Planctomycetes).

Related pathways
Arginine biosynthesis; Alanine, aspartate and glutamate metabolism; Cyanoamino acid metabolism; Glyoxylate and dicarboxylate metabolism; Methane metabolism; Other carbon fixation pathways
